# Alanine, aspartate and glutamate metabolism - Providencia vermicola
KEGG pathway pvc00250
Organism: Providencia vermicola (Prokaryotes > Bacteria > Enterobacteria > Providencia)
Projected from a reference pathway through KEGG orthologs, so not all of it need apply to this organism.
Class: Metabolism > Amino acid metabolism

GABA (gamma-Aminobutyrate) shunt (module M00027, partly present):
(1) L-Glutamate => 4-Aminobutanoate. L-Glutamate <=> 4-Aminobutanoate + CO2 (R00261, EC 4.1.1.15). Catalysed by glutamate decarboxylase: G3341_04080.
(2) 4-Aminobutanoate <=> Succinate semialdehyde. Reaction R01648 or R10178. No gene is listed for this step.
(3) Succinate semialdehyde => Succinate. Succinate semialdehyde + NAD+ + H2O <=> Succinate + NADH + H+ (R00713, EC 1.2.1.16). Catalysed by succinate-semialdehyde dehydrogenase / glutarate-semialdehyde dehydrogenase: G3341_02925, G3341_03885, G3341_16320. Alternatively: Succinate semialdehyde + NADP+ + H2O <=> Succinate + NADPH + H+ (R00714, EC 1.2.1.16, 1.2.1.79). Catalysed by succinate-semialdehyde dehydrogenase / glutarate-semialdehyde dehydrogenase: G3341_02925, G3341_03885, G3341_16320.

Further reactions:
  L-Glutamate <=> Ammonia + 2-Oxoglutarate. L-Glutamate + NADP+ + H2O <=> 2-Oxoglutarate + Ammonia + NADPH + H+ (R00248, EC 1.4.1.13, 1.4.1.4). Catalysed by glutamate dehydrogenase (NADP+): gdhA (G3341_00470); glutamate synthase (NADPH) large chain: gltB (G3341_16445); glutamate synthase (NADPH) small chain: G3341_16450.
  L-Glutamine + 2-Oxoglutarate => L-Glutamate. 2 L-Glutamate + NADP+ <=> L-Glutamine + 2-Oxoglutarate + NADPH + H+ (R00114, EC 1.4.1.13). Catalysed by glutamate synthase (NADPH) large chain: gltB; glutamate synthase (NADPH) small chain: G3341_16450.
  L-Glutamate => L-Glutamine. ATP + L-Glutamate + Ammonia <=> ADP + Orthophosphate + L-Glutamine (R00253, EC 6.3.1.2). Catalysed by glutamine synthetase: glnA (G3341_01220).
  L-Glutamine => Ammonia + L-Glutamate. L-Glutamine + H2O <=> L-Glutamate + Ammonia (R00256, EC 3.5.1.2, 6.3.5.5). Catalysed by glutaminase: glsB (G3341_04140); carbamoyl-phosphate synthase large subunit: carB (G3341_03225); carbamoyl-phosphate synthase small subunit: carA (G3341_03220).
  L-Glutamine => Carbamoyl phosphate. 2 ATP + L-Glutamine + HCO3- + H2O <=> 2 ADP + Orthophosphate + L-Glutamate + Carbamoyl phosphate (R00575, EC 6.3.5.5). Catalysed by carbamoyl-phosphate synthase large subunit: carB; carbamoyl-phosphate synthase small subunit: carA.
  L-Glutamine => D-Glucosamine 6-phosphate. L-Glutamine + D-Fructose 6-phosphate <=> L-Glutamate + D-Glucosamine 6-phosphate (R00768, EC 2.6.1.16). Catalysed by glutamine---fructose-6-phosphate transaminase (isomerizing): glmS (G3341_00120).
  L-Glutamine => 5-Phosphoribosylamine. 5-Phosphoribosylamine + Diphosphate + L-Glutamate <=> L-Glutamine + 5-Phospho-alpha-D-ribose 1-diphosphate + H2O (R01072, EC 2.4.2.14). Catalysed by amidophosphoribosyltransferase: purF (G3341_08000).
  (S)-1-Pyrroline-5-carboxylate <=> L-Glutamate. (S)-1-Pyrroline-5-carboxylate + NAD+ + 2 H2O <=> L-Glutamate + NADH + H+ (R00707, EC 1.2.1.88). Catalysed by RHH-type transcriptional regulator, proline utilization regulon repressor / proline dehydrogenase / delta 1-pyrroline-5-carboxylate dehydrogenase: putA (G3341_13230).
  (S)-1-Pyrroline-5-carboxylate <=> L-Glutamate. (S)-1-Pyrroline-5-carboxylate + NADP+ + 2 H2O <=> L-Glutamate + NADPH + H+ (R00708, EC 1.2.1.88). Catalysed by RHH-type transcriptional regulator, proline utilization regulon repressor / proline dehydrogenase / delta 1-pyrroline-5-carboxylate dehydrogenase: putA.
  L-Alanine <=> Pyruvate. L-Alanine + 2-Oxoglutarate <=> Pyruvate + L-Glutamate (R00258, EC 2.6.1.2). Catalysed by alanine-synthesizing transaminase: G3341_08095.
  L-Aspartate <=> Oxaloacetate. L-Aspartate + 2-Oxoglutarate <=> Oxaloacetate + L-Glutamate (R00355, EC 2.6.1.1). Catalysed by aspartate aminotransferase: G3341_14070.
  L-Aspartate => Oxaloacetate. L-Aspartate + H2O + Oxygen <=> Oxaloacetate + Ammonia + Hydrogen peroxide (R00357, EC 1.4.3.16). Catalysed by L-aspartate oxidase: nadB (G3341_07000).
  L-Aspartate => L-Asparagine. ATP + L-Aspartate + Ammonia <=> AMP + Diphosphate + L-Asparagine (R00483, EC 6.3.1.1). Catalysed by aspartate--ammonia ligase: G3341_00195.
  L-Asparagine => L-Aspartate. L-Asparagine + H2O <=> L-Aspartate + Ammonia (R00485, EC 3.5.1.1). Catalysed by L-asparaginase: ansA (G3341_09770), ansB (G3341_14240); L-asparaginase / beta-aspartyl-peptidase: G3341_02065.
  L-Aspartate => Fumarate. L-Aspartate <=> Fumarate + Ammonia (R00490, EC 4.3.1.1). Catalysed by aspartate ammonia-lyase: aspA (G3341_17025).
  L-Aspartate => N6-(1,2-Dicarboxyethyl)-AMP. GTP + IMP + L-Aspartate <=> GDP + Orthophosphate + N6-(1,2-Dicarboxyethyl)-AMP (R01135, EC 6.3.4.4). Catalysed by adenylosuccinate synthase: G3341_05785, G3341_17975.
  N6-(1,2-Dicarboxyethyl)-AMP => Fumarate. N6-(1,2-Dicarboxyethyl)-AMP <=> Fumarate + AMP (R01083, EC 4.3.2.2). Catalysed by adenylosuccinate lyase: G3341_00545, purB (G3341_09065).
  L-Aspartate => N-Carbamoyl-L-aspartate. Carbamoyl phosphate + L-Aspartate <=> Orthophosphate + N-Carbamoyl-L-aspartate (R01397, EC 2.1.3.2). Catalysed by aspartate carbamoyltransferase catalytic subunit: pyrB (G3341_17580); aspartate carbamoyltransferase regulatory subunit: G3341_17585.
  L-Aspartate => N-(L-Arginino)succinate. ATP + L-Citrulline + L-Aspartate <=> AMP + Diphosphate + N-(L-Arginino)succinate (R01954, EC 6.3.4.5). Catalysed by argininosuccinate synthase: G3341_18825.
  N-(L-Arginino)succinate => Fumarate. N-(L-Arginino)succinate <=> Fumarate + L-Arginine (R01086, EC 4.3.2.1). Catalysed by argininosuccinate lyase: argH (G3341_18820).

Compounds on the reference map, across all species:
Ammonia; Pyruvate; L-Glutamate; 2-Oxoglutarate; Oxaloacetate; L-Alanine; Succinate; L-Aspartate; L-Glutamine; Fumarate; L-Asparagine; Citrate; Carbamoyl phosphate; Succinate semialdehyde; 4-Aminobutanoate; D-Glucosamine 6-phosphate; D-Aspartate; N-Carbamoyl-L-aspartate; 2-Oxoglutaramate; N-Acetyl-L-aspartate; 2-Oxosuccinamate; 5-Phosphoribosylamine; N-(L-Arginino)succinate; N6-(1,2-Dicarboxyethyl)-AMP; (S)-1-Pyrroline-5-carboxylate; N-Acetylaspartylglutamate; beta-Citryl-L-glutamate; N-Acetylaspartylglutamylglutamate

Related pathways:
  Glycolysis / Gluconeogenesis; Citrate cycle (TCA cycle); Arginine biosynthesis; Purine metabolism; Pyrimidine metabolism; Glycine, serine and threonine metabolism; Monobactam biosynthesis; Lysine biosynthesis; Arginine and proline metabolism; Histidine metabolism; beta-Alanine metabolism; Cyanoamino acid metabolism; D-Amino acid metabolism; Glutathione metabolism; Amino sugar and nucleotide sugar metabolism; Pyruvate metabolism; Glyoxylate and dicarboxylate metabolism; Butanoate metabolism; C5-Branched dibasic acid metabolism; Nicotinate and nicotinamide metabolism; Pantothenate and CoA biosynthesis; Porphyrin metabolism; Nitrogen metabolism
